Organism: Pseudoduganella violacea. Proteins placed by automatic annotation (unreviewed entries).

Sub-pathway: L-homoserine from L-aspartate
Step 1 of 3: aspartate kinase (EC 2.7.2.4). Genes: FHS03_001307 (A0A7W5B829)
  L-aspartate + ATP = 4-phospho-L-aspartate + ADP [RHEA:23776]
Step 2 of 3: aspartate-semialdehyde dehydrogenase (EC 1.2.1.11). Genes: asd (FHS03_002024, A0A7W5B9F5)
  L-aspartate 4-semialdehyde + phosphate + NADP(+) = 4-phospho-L-aspartate + NADPH + H(+) [RHEA:24284]

Sub-pathway: L-methionine from L-homocysteine (MetE route)
Step 1 of 1: 5-methyltetrahydropteroyltriglutamate--homocysteine S-methyltransferase (EC 2.1.1.14). Genes: metE (FHS03_000177, A0A7W5FSF0)
  5-methyltetrahydropteroyltri-L-glutamate + L-homocysteine = tetrahydropteroyltri-L-glutamate + L-methionine [RHEA:21196]

Sub-pathway: L-methionine from L-homocysteine (MetH route)
Step 1 of 1: methionine synthase (EC 2.1.1.13). Genes: FHS03_002132 (A0A7W5B9Z2)
  (6S)-5-methyl-5,6,7,8-tetrahydrofolate + L-homocysteine = (6S)-5,6,7,8-tetrahydrofolate + L-methionine [RHEA:11172]

Sub-pathway: O-succinyl-L-homoserine from L-homoserine
Step 1 of 1: homoserine O-succinyltransferase (EC 2.3.1.46). Genes: metXS (FHS03_002090, A0A7W5B9I6)
  L-homoserine + succinyl-CoA = O-succinyl-L-homoserine + CoA [RHEA:22008]

Not placed at a step:
Other members. Genes: FHS03_001975 (A0A7W5B9Z4)

Pathway: L-methionine biosynthesis via de novo pathway (amino-acid biosynthesis) in Pseudoduganella violacea.
